guanosine deoxyribonucleotides de novo biosynthesis I

Organism: Shewanella oneidensis MR-1
Source: SONE211586Cyc 22.5 (computationally predicted pathway/genome database)

Identifier: PWY-7226
Pathway class: Guanosine Deoxyribonucleotide De Novo Biosynthesis
Part of: superpathway of purine nucleotides de novo biosynthesis I; superpathway of guanosine nucleotides de novo biosynthesis I
Linked pathways: GDP -> guanosine ribonucleotides de novo biosynthesis
Evidence: computational

Steps:
1. GDP + a reduced thioredoxin => dGDP + an oxidized thioredoxin + H2O (EC 1.17.4.1; GDPREDUCT-RXN)
   enzyme: aerobic ribonucleoside-diphosphate reductase alpha subunit NrdA, encoded by nrdA (SO_2415); located in cytosol
   enzyme: aerobic ribonucleoside-diphosphate reductase beta subunit NrdB, encoded by nrdB (SO_2416); located in cytosol
2. dGDP + ATP => dGTP + ADP (EC 2.7.4.6; DGDPKIN-RXN)
   enzyme: nucleoside diphosphate kinase Ndk, encoded by ndk (SO_2274); located in cytosol

Genes (3): nrdA, nrdB, ndk
